EMBL GEMs Streptomyces mobaraensis NBRC 13819 DSM 40847: Aromatic Compound degradation
Organism: Streptomyces mobaraensis NBRC 13819 DSM 40847
6 reactions and 5 genes.
The model file names no subsystems; reactions are grouped by the subsystem or pathway that their identifiers have in BiGG, VMH, KEGG or MetaCyc, so a group may be only a fragment of its pathway.

reaction | equation | compartment | EC | gene rule | PMID
Benzaldehyde dehydrogenase | H2O + NAD+ + Benzaldehyde → 2 H+ + NADH + Benzoate | cytosol | 1.2.1.29 | WP_004950012.1 | -
Benzoate CoA ligase | ATP + CoA + 4 H+ + Benzoate → AMP + Diphosphate + Benzoyl-CoA | cytosol | 6.2.1.25 | WP_004947368.1 | -
Succinyl:benzoate CoA transferase | 4 H+ + Succinyl-CoA + Benzoate ⇌ Succinate + Benzoyl-CoA | cytosol | - | - | -
VNDH 2 | H2O + NAD+ + 4-Hydroxybenzaldehyde → 4-Hydroxybenzoate + 2 H+ + NADH | cytosol | 1.2.1.64 | WP_004950012.1 | -
4-hydroxybenzoate--coenzyme A ligase | 4-Hydroxybenzoate + ATP + CoA → AMP + Diphosphate + 4 hydroxybenoyl CoA | cytosol | 6.2.1.27 | WP_004947368.1 | -
4-hydroxybenzoylCoA reducatse | 6 H+ + 4 hydroxybenoyl CoA + Ferredoxin (reduced form 4:2) → H2O + Benzoyl-CoA + Ferredoxin (oxidized form 4:2) | cytosol | - | WP_004943243.1 and WP_004943245.1 and WP_004943248.1 | -